One subsystem of AGORA2 Paludibacter propionicigenes WB4, a genome-scale metabolic model of Paludibacter propionicigenes WB4, version 2.01: 15 reactions and 18 genes.
Reactions are grouped by the subsystem they have in other AGORA2 strains.

- S-Adenosyl-L-homocysteine + H2O <-> Adenosine + L-homocysteine in the cytoplasm. Adenosylhomocysteinase (EC 3.3.1.1), encoded by PALPR_RS11945. MetaNetX MNXR578.
- O-Acetyl-L-homoserine + Reduced thioredoxin + thiosulfate(2-) <-> Acetate + H+ + L-homocysteine + Sulfite + Oxidized thioredoxin in the cytoplasm. O-Acetyl-L-homoserine acetate-lyase (EC 2.5.1.49), encoded by PALPR_RS08030 or PALPR_RS12915 or PALPR_RS06045. MetaNetX MNXR93985.
- O-Acetyl-L-serine + Reduced thioredoxin + thiosulfate(2-) <-> Acetate + L-cysteine + H+ + Sulfite + Oxidized thioredoxin in the cytoplasm. cysteine synthase (Thiosulfate) (EC 2.5.1.47), encoded by PALPR_RS08025 or PALPR_RS12920 or PALPR_RS07930. MetaNetX MNXR82091.
- L-cysteine + H2O -> Hydrogen sulfide + Ammonium + Pyruvate in the cytoplasm. Cysteine Desulfhydrase (EC 4.4.1.1), encoded by PALPR_RS06755. MetaNetX MNXR82085.
- O-Acetyl-L-homoserine + Hydrogen sulfide -> Acetate + H+ + L-homocysteine in the cytoplasm. O-acetylhomoserine (thiol)-lyase (EC 2.5.1.49), encoded by PALPR_RS08030 or PALPR_RS06045 or PALPR_RS12915. MetaNetX MNXR30666.
- 5-Methyltetrahydrofolate + L-homocysteine <-> H+ + L-methionine + 5,6,7,8-Tetrahydrofolate in the cytoplasm. 5-MethyltetrahydrofolateL-homocysteine S-methyltransferase (EC 2.1.1.13), encoded by PALPR_RS09945 or PALPR_RS08740. MetaNetX MNXR3495.
- ATP + H2O + L-methionine -> S-Adenosyl-L-methionine + phosphate + Diphosphate in the cytoplasm. Methionine Adenosyltransferase (EC 2.5.1.6), encoded by PALPR_RS06155. Rhea 21083; KEGG R00177; MetaNetX MNXR101407.
- O-Acetyl-L-serine + Hydrogen sulfide -> Acetate + L-cysteine + H+ in the cytoplasm. cysteine synthase (EC 2.5.1.47), encoded by PALPR_RS07930 or PALPR_RS08025 or PALPR_RS12920. MetaNetX MNXR30965.
- Hydrogen sulfide + O-Succinyl-L-homoserine -> H+ + L-homocysteine + Succinate in the cytoplasm. O-succinylhomoserine lyase (H2S), irreversible (EC 4.2.99.9), encoded by PALPR_RS12915 or PALPR_RS06045 or PALPR_RS08030. MetaNetX MNXR32404.
- S-Adenosyl-L-homocysteine + H2O <-> Adenine + S-Ribosyl-L-homocysteine in the cytoplasm. S-adenosylhomocysteine nucleosidase reversible (EC 3.2.2.9), encoded by PALPR_RS03180 and PALPR_RS03180. MetaNetX MNXR579.
- L-cystathionine + H2O -> L-homocysteine + Ammonium + Pyruvate in the cytoplasm. cystathionine b-lyase (EC 4.4.1.8), encoded by PALPR_RS06755. MetaNetX MNXR93712.
- L-homoserine + Succinyl-CoA -> CoA + O-Succinyl-L-homoserine in the cytoplasm. homoserine O-succinyltransferase (EC 2.3.1.46), encoded by PALPR_RS00980. MetaNetX MNXR3051.
- Phosphoadenosine phosphosulfate + Reduced thioredoxin -> 2 H+ + adenosine 3,5-bismonophosphate(4-) + Sulfite + Oxidized thioredoxin in the cytoplasm. RE3009C, encoded by PALPR_RS12720 and PALPR_RS12720. MetaNetX MNXR83571.
- Acetyl-CoA + L-serine -> O-Acetyl-L-serine + CoA in the cytoplasm. Serine acetyltransferase (EC 2.3.1.30), encoded by PALPR_RS11590 or PALPR_RS07960 or PALPR_RS11975. MetaNetX MNXR4808.
- L-serine -> Ammonium + Pyruvate in the cytoplasm. L-Serine Ammonia-Lyase Ec:4.3.1.17, encoded by PALPR_RS01470. MetaNetX MNXR84190.

Genes: PALPR_RS11945, PALPR_RS03180, PALPR_RS08030, PALPR_RS06045, PALPR_RS12915, PALPR_RS06755, PALPR_RS07930, PALPR_RS08025, PALPR_RS12920, PALPR_RS00980, PALPR_RS06155, PALPR_RS09945, PALPR_RS08740, PALPR_RS12720, PALPR_RS11590, PALPR_RS07960, PALPR_RS11975, PALPR_RS01470

Subsystem: Methionine and cysteine metabolism